Fatty acid biosynthesis in Malaciobacter molluscorum LMG 25693

Class: Lipid metabolism. Proteins placed by automatic annotation (unreviewed entries).

Member: enoyl-[acyl-carrier-protein] reductase (NADH) (EC 1.3.1.9). Genes: CPU12_11990 (A0A2G1DF70)
  a 2,3-saturated acyl-[ACP] + NAD(+) = a (2E)-enoyl-[ACP] + NADH + H(+) [RHEA:10240]
Member: beta-ketoacyl-[acyl-carrier-protein] synthase III (EC 2.3.1.180). Genes: fabH (CPU12_08395, A0A2G1DGY3)
  malonyl-[ACP] + acetyl-CoA + H(+) = 3-oxobutanoyl-[ACP] + CO2 + CoA [RHEA:12080]
Member: 3-oxoacyl-[acyl-carrier-protein] reductase (EC 1.1.1.100). Genes: CPU12_03295 (A0A2G1DK80)
  a (3R)-hydroxyacyl-[ACP] + NADP(+) = a 3-oxoacyl-[ACP] + NADPH + H(+) [RHEA:17397]
Member: beta-ketoacyl-[acyl-carrier-protein] synthase I (EC 2.3.1.41); beta-ketoacyl-[acyl-carrier-protein] synthase II (EC 2.3.1.179). Genes: CPU12_03305 (A0A2G1DK94)
  a fatty acyl-[ACP] + malonyl-[ACP] + H(+) = a 3-oxoacyl-[ACP] + holo-[ACP] + CO2 [RHEA:22836]
  (9Z)-hexadecenoyl-[ACP] + malonyl-[ACP] + H(+) = 3-oxo-(11Z)-octadecenoyl-[ACP] + holo-[ACP] + CO2 [RHEA:55040]
Other members. Genes: accB (CPU12_10410, A0A2G1DG31), acpP (CPU12_03300, A0A2G1DK71)
